allantoin degradation to ureidoglycolate I (urea producing)

Organism: Brachypodium distachyon
Source: BrachypodiumCyc table of 20230103 (computationally predicted pathway/genome database)

Steps:
1. (S)-(+)-allantoin + H2O => H+ + allantoate (EC 3.5.2.5; ALLANTOINASE-RXN)
   enzyme: allantoinase, encoded by Bradi5g26410
2. H2O + allantoate => (S)-ureidoglycolate + urea (EC 3.5.3.4; ALLANTOICASE-RXN)
   no enzyme is linked to this step in the database

Genes (1): Bradi5g26410

Identifier: PWY-5697
Pathway class: Allantoin Degradation
Evidence in the reference record: computational

Summary (from the reference record of this pathway):
Many organisms that degrade (S)-(+)-allantoin do so with the concomitant production of urea. There are two steps in which urea can form during allantoin degradation, and the first of them is the conversion of allantoate to (S)-ureidoglycolate (other organisms can perform this conversion with production of ammonia, see allantoin degradation to ureidoglycolate II (ammonia producing)). The enzyme responsible for this reaction is allantoicase, also known as allantoate amidinohydrolase. The urea that is formed is usually broken down to ammonia, either directly, by the enzyme urease, or in two steps, via the intermediate urea-1-carboxylate (see Urea Degradation).
